Target: Tcf24
Organism: Mus musculus (translated from human by orthology)
Evidence: text mining, prediction, high-throughput screens or automatic expansion of pathway diagrams; not curated as such by hand
Identifier: V9GWT9

Text-mined or predicted regulation:
1. Transcription factors without a cited paper, each regulates transcription of Tcf24: Pcgf2 [ReMap, DoRothEA confidence D]